One subsystem of AGORA2 Timonella senegalensis JC301, a genome-scale metabolic model of Timonella senegalensis JC301, version 2.01: 4 reactions and 5 genes.

1. Sulfite reductase (ferredoxin), EC 1.8.7.1
   3 Oxidized ferredoxin + 3 H2O + Hydrogen sulfide ⇌ 3 Reduced ferredoxin + 2 H+ + Sulfite  (cytosol)
   Genes: HGSM_RS00040

2. Sulfate adenyltransferase, EC 2.7.7.4
   ATP + GTP + H2O + sulfate → 5-adenylyl sulfate(2-) + GDP + phosphate + Diphosphate  (cytosol)
   Genes: HGSM_RS00055 and HGSM_RS00050

3. AMP,sulfite:thioredoxin-disulfide oxidoreductase(adenosine-5-phosphosulfate-forming), EC 1.8.4.10
   H2O + Phosphoadenosine phosphosulfate + Reduced thioredoxin → AMP + 2 H+ + phosphate + Sulfite + Oxidized thioredoxin  (cytosol)
   Genes: HGSM_RS00045 and HGSM_RS00045

4. Thioredoxin reductase (EC 1.8.1.9)
   H+ + NADPH + Oxidized thioredoxin ⇌ NADP+ + Reduced thioredoxin  (cytosol)
   Genes: HGSM_RS03500

Genes: HGSM_RS00040, HGSM_RS00045, HGSM_RS00055, HGSM_RS00050, HGSM_RS03500

Subsystem: Sulfur metabolism